5-methoxycarbonylmethyl-2-thiouridine-tRNA biosynthesis in Clonorchis sinensis

Class: tRNA modification. Proteins placed by automatic annotation (unreviewed entries).

Member: tRNA carboxymethyluridine synthase (EC 2.3.1.311). Genes: B2KYE7
  uridine(34) in tRNA + acetyl-CoA + S-adenosyl-L-methionine + H2O = 5-(carboxymethyl)uridine(34) in tRNA + 5'-deoxyadenosine + L-methionine + CoA + 2 H(+) [RHEA:61020]
Other members. Genes: CLF_108519 (G7YI72), CLF_111477 (G7YUY7), CLF_112426 (G7YWD5), CLF_100316 (H2KNJ9), CSKR_112625 (A0A3R7C034), CSKR_100099 (A0A3R7GRS3), CSKR_114223 (A0A419PIM2), CSKR_109245 (A0A419QGE9)
